Organism: Marinobacter oulmenensis. Proteins placed by automatic annotation (unreviewed entries).

Sub-pathway: 7,8-dihydroneopterin triphosphate from GTP
Step 1 of 1: GTP cyclohydrolase I (EC 3.5.4.16). Genes: folE (HNR38_000033, A0A840UAK3)
  GTP + H2O = 7,8-dihydroneopterin 3'-triphosphate + formate + H(+) [RHEA:17473]

Pathway: 7,8-dihydroneopterin triphosphate biosynthesis (cofactor biosynthesis) in Marinobacter oulmenensis.
